Protein homeostasis > protein quality control > plastidial Hsp70 chaperone system
Punica granatum, MapMan bin assignment (PLAZA 5.0)

Identifier: 19.1.4
Parent bin: Protein homeostasis > protein quality control
Child terms with annotated genes: Protein homeostasis > protein quality control > plastidial Hsp70 chaperone system > chaperone (cpHsc70) (2); Protein homeostasis > protein quality control > plastidial Hsp70 chaperone system > co-chaperone (Hsp40) (3); Protein homeostasis > protein quality control > plastidial Hsp70 chaperone system > nucleotide exchange factor (CGE) (1)

Protein homeostasis > protein quality control > plastidial Hsp70 chaperone system > chaperone (cpHsc70) (2):
PGR042G1199, PGR142G2534

Protein homeostasis > protein quality control > plastidial Hsp70 chaperone system > co-chaperone (Hsp40) (3):
PGR031G2348, PGR044G1031, PGR083G1072

Protein homeostasis > protein quality control > plastidial Hsp70 chaperone system > nucleotide exchange factor (CGE) (1):
PGR142G3783
